# Mtor
Organism: Rattus norvegicus (translated from human by orthology)
Identifier: A0A8I6APT3

Regulation collected from pathway and interaction resources:
Rptor inhibits (majority of sources) or activates Mtor [ARN, BioGRID, HINT, HPRD, InnateDB, IntAct, KEGG, Lit-BM-17, REACH, SPIKE, Wang; PMID 12150925, 12150926, 12408816, 12718876, 15066126, 15268862, 15467718, 15809305, 16603397, 16847060, 16919458, 16962653, 17043309, 17277771, 17386266, 17461779, 17565979, 17599906, 17604271, 18030348, 18519641, 18570873, 18614546, 18676370, 19114562, 19145465, 19446321, 22424946, 23953116, 26348909, 35561222, 15718470, 16354680, 18955708, 19619545, 19875983, 21045808, 21614075, 22356909, 23263282, 24036451, 24375676, 25446900, 26678875, 27043084, 27909983, 29236692, 31601764, 34519268, 34519269, 35271311, 36533617, 36697823, 1683716516603397, 12665511, 12719976, 12747827, 15459249, 16183647, 16631613, 16798736, 16837165, 18505677, 18722121, 20169205, 20381137, 20427287, 21071439, 21177249, 21321085, 22258093, 22493283, 22544753, 23297343, 23872070, 23911927, 24337580, 24403073, 24516643, 25007995, 25332233, 27329724, 15661536]
Rictor acts on Mtor [ARN, BioGRID, HINT, HPRD, InnateDB, IntAct, KEGG, Lit-BM-17, REACH, SPIKE, Sparser, Wang; PMID 15268862, 15467718, 15718470, 15809305, 16603397, 16919458, 16962653, 17043309, 17277771, 17461779, 17545609, 17565979, 17599906, 17604271, 18030348, 18339839, 18411301, 18505677, 18566586, 18570873, 18614546, 18925875, 19114562, 19145465, 19446321, 21376236, 23953116, 20978191, 18566587, 19619545, 19875983, 21045808, 21343617, 22307628, 23263282, 24036451, 24375676, 27043084, 29567957, 33158864, 34519268, 35271311, 35926713, 16221682, 16183647, 17386266, 20427287, 21177249, 21321085, 22084251, 22285861, 22544753, 22990118, 23297343, 23872070, 25897075, 27329724, 30506571]
Rps6kb1 (Ribosomal protein S6 kinase beta-1) inhibits Mtor [BioGRID, HINT, HPRD, HPRD-phos, InnateDB, PhosphoNetworks, PhosphoPoint, PhosphoSite, REACH, RLIMS-P, SIGNOR, SPIKE, Sparser, Wang, iPTMnet, phosphoELM; PMID 10567431, 11914378, 14679009, 15760907, 15896331, 15899889, 16922504, 28270148, 12604610, 12718876, 15066126, 15809305, 15854902, 15905173, 16183647, 17386266, 18505677, 22544753, 27909983, 29236692, 35904415, 9465032, 10910062, 18691976, 19664994, 11279232, 10567225, 15388791, 28186966, 33637094, 16297654, 18790744, 19053485, 19643477, 19799871, 21329734, 21763421, 22817638, 23273915, 23471000, 24590896, 25302072, 25316599, 26985829, 27072897, 27308310, 27852227, 27935582, 28675026, 28700668, 29258892, 29611762, 29800814, 32854217, 33658929, 33671235]
Eif4ebp1 (Eukaryotic translation initiation factor 4E-binding protein 1) activates Mtor [BioGRID, CancerCellMap, HINT, HPRD, InnateDB, REACH, Sparser, Wang; PMID 20537536, 12105188, 10364159, 10779345, 10942774, 10971657, 11438723, 11691836, 11777913, 12150926, 12604610, 12665511, 12747827, 15066126, 15459249, 15767663, 15854902, 16354698, 16798736, 16824195, 17386266, 17517883, 17693255, 17991864, 18030348, 18337751, 18722121, 18955708, 19299511, 21460630, 24931163, 25686248, 27909983, 30240640, 35904415, 8083223, 9092573, 9405468, 9465032, 18577697, 20577146, 28283035, 33671235]
Akt1 (RAC-alpha serine/threonine-protein kinase) activates Mtor [BEL-Large-Corpus, BioGRID, Cui2007, HINT, HPRD, HPRD-phos, IntAct, KEGG-MEDICUS, Kinexus, Lit-BM-17, NCI-PID, NetPath, NetworKIN, PhosphoPoint, PhosphoSite, REACH, SIGNOR, SPIKE, Sparser, Wang, iPTMnet, phosphoELM; PMID 10910062, 14970221, 11438723, 15718470, 18505677, 18566586, 18566587, 19299511, 21045808, 21177249, 21343617, 22084251, 22307628, 22337773, 23872070, 24670654, 26293922, 29567957, 30639242, 18691976, 19664994, 25241761, 35512704, 10567225, 15208671, 15388791, 15905173, 17570479, 17660512, 15051500, 1614535, 17721885, 22944293, 23888070, 29916308, 30212583, 33658929, 15829723]
Mtor activates Mtor [BioGRID, HINT, HPRD, HPRD-phos, InnateDB, Kinexus, Lit-BM-17, PhosphoSite, SIGNOR, SPIKE, dbPTM, iPTMnet, phosphoELM; PMID 11114166, 16870609, 17360675, 10702316, 11438723, 12030785, 18030348, 19225151, 19299511, 23358420, 23636326, 24670654, 27909983, 29236692, 29567957, 31601764, 32747768, 33158864, 34519268, 35926713, 36533617, 36697823, 9334222, 18669648, 16322256, 21576368, 23172666, 24135021, 27721400, 28716898, 33988249, 20022946, 15905173]
Rheb activates Mtor [ACSN, BioGRID, HINT, HPRD, InnateDB, KEGG, KEGG-MEDICUS, REACH, SIGNOR, SPIKE, SignaLink3, Sparser, Wang; PMID 12906785, 15854902, 16636147, 17604271, 18466115, 19143635, 19299511, 15772076, 15878852, 16098514, 16915281, 16631613, 17470430, 18550814, 25351248, 29236692, 18670866, 19487463, 23272152, 24244833, 25463011, 20006481, 18075516, 20226003, 21071413, 23331499]
Mlst8 activates Mtor [DIP, HINT, HPRD, InnateDB, IntAct, KEGG, SPIKE, Wang; PMID 23636326, 12408816, 17461779, 20562859, 26348909, 26678875, 27909983, 29236692, 29567957, 31601764, 33158864, 33961781, 34519268, 34519269, 35926713, 36533617, 36697823, 12718876, 15066126, 15268862, 16919458, 17277771, 18030348, 18614546]
Akt1s1 inhibits Mtor [HINT, HPRD, InnateDB, KEGG, SPIKE, Wang; PMID 17277771, 17517883, 17604271, 18030348, 18570873, 19114562, 19446321, 23953116, 29236692, 31601764, 35271311, 17386266, 17510057]
Fbxw7 acts on Mtor [ACSN, BioGRID; PMID 12820959, 14536078, 15071497, 15147722, 15340381, 15688063, 18636226, 18787170]
A6HRG9 inhibits Mtor [HINT, KEGG, REACH, SIGNOR, Wang; PMID 19446321, 22017875, 22017877, 34519268, 34519269, 31710966]
A6IH00 activates Mtor [PhosphoSite, REACH, SIGNOR, Sparser; PMID 29150432, 30223576, 32854217, 33411856, 34245780]
Chuk activates Mtor [HINT, InnateDB, KEGG, PhosphoSite, RLIMS-P, SIGNOR, Sparser, iPTMnet; PMID 18490760, 18519641, 24990947, 27027448, 34203293]
Pdpk1 acts on Mtor [HPRD, PhosphoPoint, REACH, SPIKE; PMID 11438723, 20424120, 20587420, 22967108, 33260152]
Ulk1 acts on Mtor [HINT, InnateDB, IntAct, REACH; PMID 19225151, 23524951, 25686248, 35904415, 31983283]
Egf activates Mtor [REACH, Sparser, Wang; PMID 24273605, 29212252, 33669811, 34245780]
Rps6ka1 acts on Mtor [HPRD, HPRD-phos, PhosphoSite, iPTMnet, phosphoELM; PMID 10910062, 18691976, 19664994, 15905173]
Rragc inhibits Mtor [InnateDB, Lit-BM-17, Wang; PMID 18497260, 21981924, 24337580, 25446900]
Abl1 activates (majority of sources) or inhibits Mtor [InnateDB, SIGNOR, SignaLink3; PMID 10753870, 21071413, 23331499]
Prkca activates Mtor [ACSN, KEGG, REACH; PMID 18851840, 20027184, 21474067]
A0A8I6A306 acts on Mtor [BioGRID, REACH; PMID 21471201, 31492861]
A6JWU6 activates Mtor [KEGG, SPIKE; PMID 20427287, 20810650]
Fkbp8 (Peptidyl-prolyl cis-trans isomerase FKBP8) inhibits Mtor [BioGRID, InnateDB, SIGNOR, SPIKE; PMID 24205284, 17991864]
RragB (Ras-related GTP-binding protein B) inhibits Mtor [HINT, InnateDB, Wang; PMID 18497260, 24337580]
Telo2 activates Mtor [InnateDB, KEGG, SPIKE; PMID 18160036, 20427287]
Tgfb1 (Transforming growth factor beta-1 proprotein) activates Mtor [REACH, Sparser, Wang; PMID 22815997, 24670043]
Tsc2 activates Mtor [InnateDB, REACH, Wang; PMID 18411301, 12781866]
A6HNM2 activates Mtor [SIGNOR; PMID 22790199]
A6HNM3 activates Mtor [SIGNOR; PMID 22790199]
A6IMD6 inhibits Mtor [SIGNOR; PMID 25077541]
A6IW61 activates Mtor [InnateDB, Wang; PMID 18519641]
Il2 (Interleukin-2) activates Mtor [REACH, Wang; PMID 29030115]
Mapk1 acts on Mtor [ACSN; PMID 19339977]
Mtmr3 inhibits Mtor [SIGNOR; PMID 26787466]
Pdk1 acts on Mtor [HPRD, PhosphoSite, REACH, phosphoELM; PMID 29435164]
Pik3ca (Phosphatidylinositol 4,5-bisphosphate 3-kinase catalytic subunit alpha isoform) activates Mtor [REACH, Wang; PMID 23888070]
Ppargc1a acts on Mtor [REACH, Wang; PMID 28333151]
Prkaa1 (5'-AMP-activated protein kinase catalytic subunit alpha-1) inhibits Mtor [HPRD, KEGG, PhosphoSite, Wang, iPTMnet, phosphoELM; PMID 14970221]
Prkaca activates Mtor [KEGG, Kinexus; PMID 14970221]
Prkag2 inhibits Mtor [KEGG, SIGNOR; PMID 31186373]
Rps6kb2 acts on Mtor [HPRD, PhosphoPoint; PMID 11733037]
Rraga (Ras-related GTP-binding protein A) inhibits Mtor [HINT, Wang; PMID 36697823]
Tm9sf4 (Transmembrane 9 superfamily member 4) inhibits Mtor [SIGNOR; PMID 29125601]
Traf6 activates Mtor [SIGNOR; PMID 23911927]
Signalling regulators without a cited paper, each activates Mtor: A6H9Q3, A6I5C4, A6J6G1, A6J6U1, Bcr, Cd79a, Cd79b, Cdc42, Egfr, Fn1, Grb2, Igf1r, Shc2, Thpo, Tsc1 [Wang]; Akt3 [KEGG, KEGG-MEDICUS, Wang]
Signalling regulators without a cited paper, each inhibits Mtor: Pik3c3, Rragd [Wang]; Prkaa2 [KEGG, Wang]
Signalling regulators without a cited paper, each activates (majority of sources) or inhibits Mtor: Prkab1 [KEGG, Wang]
A0A0G2JSI8 regulates transcription of Mtor [HTRIdb; PMID 20610535]
A6IHU9 represses transcription of Mtor [ExTRI, NTNU.Curated; PMID 24209762]
A6JNT8 regulates transcription of Mtor [PAZAR; PMID 19505939]
Fos (Protein c-Fos) regulates transcription of Mtor [ENCODE-proximal, KEGG, PAZAR, DoRothEA confidence D; PMID 20139302]
Binding partners, no direction known: A6HCX9 [KEGG]; A6K4I9 [KEGG]; Igf1 [KEGG]; Igfbp3 [KEGG]; Kitlg [KEGG]; Prex1 [InnateDB, IntAct, Lit-BM-17, SPIKE; PMID 17565979]; Prkcd [HINT, InnateDB; PMID 10698949, 15952059]; Prr5 [InnateDB, Wang; PMID 17461779, 17599906]; Prr5l [HINT, InnateDB; PMID 17461779, 18030348]; Rab1A [HINT, Lit-BM-17; PMID 25446900, 37635626]; Ywhaz [HINT, InnateDB, IntAct, SPIKE; PMID 15161933, 35271311]